Lipopolysaccharide biosynthesis in Spirosoma endbachense

Class: Bacterial outer membrane biogenesis. Proteins placed by automatic annotation (unreviewed entries).

Member: 3-deoxy-8-phosphooctulonate synthase (EC 2.5.1.55). Genes: kdsA (GJR95_33330, A0A6P1W3X5)
  D-arabinose 5-phosphate + phosphoenolpyruvate + H2O = 3-deoxy-alpha-D-manno-2-octulosonate-8-phosphate + phosphate [RHEA:14053]
